MapMan bin: RNA processing > organelle machinery > RNA modification > C-to-U RNA editing > PPR-type RNA editing factor activities > RNA editing factor (OTP71)
Species: Elaeis guineensis
Database: MapMan bin assignment (PLAZA 5.0)
Identifier: 16.11.3.3.4.27
Parent bin: RNA processing > organelle machinery > RNA modification > C-to-U RNA editing > PPR-type RNA editing factor activities

Genes assigned to this bin (2):
- p5.00_sc00133_p0016
- p5.00_sc00061_p0011
